Fatty acid elongation - Epinephelus fuscoguttatus (brown-marbled grouper)
KEGG pathway efo00062
Organism: Epinephelus fuscoguttatus (brown-marbled grouper) (Eukaryotes > Animals > Fishes > other Teleostei)
The steps and any description are KEGG's general ones. This genome's genes are matched to them by orthology.
Class: Metabolism > Lipid metabolism

[Fatty acid elongation in mitochondria (module M00085, complete in this genome)]
Step 1: Acyl-CoA + Acetyl-CoA => 3-Oxoacyl-CoA. Acyl-CoA + Acetyl-CoA <=> CoA + 3-Oxoacyl-CoA (R00391, EC 2.3.1.16). Catalysed by acetyl-CoA acyltransferase 2: acaa2 (125890570); acetyl-CoA acyltransferase: hadhb (125896960).
Step 2: 3-Oxoacyl-CoA <=> (3S)-3-Hydroxyacyl-CoA. (3S)-3-Hydroxyacyl-CoA + NAD+ <=> 3-Oxoacyl-CoA + NADH + H+ (R01778, EC 1.1.1.211, 1.1.1.35). Catalysed by 3-hydroxyacyl-CoA dehydrogenase: 125881890, hadh (125884423); enoyl-CoA hydratase / long-chain 3-hydroxyacyl-CoA dehydrogenase: hadhaa (125896959), hadhab (125901249).
Step 3: (3S)-3-Hydroxyacyl-CoA <=> trans-2,3-Dehydroacyl-CoA. (3S)-3-Hydroxyacyl-CoA <=> trans-2,3-Dehydroacyl-CoA + H2O (R02685, EC 4.2.1.17). Catalysed by enoyl-CoA hydratase: echs1 (125903784); enoyl-CoA hydratase / long-chain 3-hydroxyacyl-CoA dehydrogenase: hadhaa, hadhab.
Step 4: trans-2,3-Dehydroacyl-CoA => Acyl-CoA. Acyl-CoA + NADP+ <=> trans-2,3-Dehydroacyl-CoA + NADPH + H+ (R07162, EC 1.3.1.38). Catalysed by mitochondrial enoyl-[acyl-carrier protein] reductase / trans-2-enoyl-CoA reductase: mecr (125893589).
Step 5: From the substrate of step 1: Butanoyl-CoA + Acetyl-CoA => 3-Oxohexanoyl-CoA. Acetyl-CoA + Butanoyl-CoA <=> CoA + 3-Oxohexanoyl-CoA (R01177, EC 2.3.1.16). Catalysed by acetyl-CoA acyltransferase 2: acaa2; acetyl-CoA acyltransferase: hadhb.
Step 6: 3-Oxohexanoyl-CoA <=> (S)-Hydroxyhexanoyl-CoA. (S)-Hydroxyhexanoyl-CoA + NAD+ <=> 3-Oxohexanoyl-CoA + NADH + H+ (R04748, EC 1.1.1.211, 1.1.1.35). Catalysed by 3-hydroxyacyl-CoA dehydrogenase: 125881890, hadh; enoyl-CoA hydratase / long-chain 3-hydroxyacyl-CoA dehydrogenase: hadhaa, hadhab.
Step 7: (S)-Hydroxyhexanoyl-CoA <=> trans-Hex-2-enoyl-CoA. (S)-Hydroxyhexanoyl-CoA <=> trans-Hex-2-enoyl-CoA + H2O (R04749, EC 4.2.1.17). Catalysed by enoyl-CoA hydratase: echs1; enoyl-CoA hydratase / long-chain 3-hydroxyacyl-CoA dehydrogenase: hadhaa, hadhab.
Step 8: trans-Hex-2-enoyl-CoA => Hexanoyl-CoA. trans-Hex-2-enoyl-CoA + NADPH + H+ <=> Hexanoyl-CoA + NADP+ (R06985, EC 1.3.1.38). Catalysed by mitochondrial enoyl-[acyl-carrier protein] reductase / trans-2-enoyl-CoA reductase: mecr.
Step 9: Hexanoyl-CoA + Acetyl-CoA => 3-Oxooctanoyl-CoA. Hexanoyl-CoA + Acetyl-CoA <=> CoA + 3-Oxooctanoyl-CoA (R04747, EC 2.3.1.16). Catalysed by acetyl-CoA acyltransferase 2: acaa2; acetyl-CoA acyltransferase: hadhb.
Step 10: 3-Oxooctanoyl-CoA <=> (S)-3-Hydroxyoctanoyl-CoA. (S)-3-Hydroxyoctanoyl-CoA + NAD+ <=> 3-Oxooctanoyl-CoA + NADH + H+ (R04745, EC 1.1.1.211, 1.1.1.35). Catalysed by 3-hydroxyacyl-CoA dehydrogenase: 125881890, hadh; enoyl-CoA hydratase / long-chain 3-hydroxyacyl-CoA dehydrogenase: hadhaa, hadhab.
Step 11: (S)-3-Hydroxyoctanoyl-CoA <=> trans-Oct-2-enoyl-CoA. (S)-3-Hydroxyoctanoyl-CoA <=> trans-Oct-2-enoyl-CoA + H2O (R04746, EC 4.2.1.17). Catalysed by enoyl-CoA hydratase: echs1; enoyl-CoA hydratase / long-chain 3-hydroxyacyl-CoA dehydrogenase: hadhaa, hadhab.
Step 12: trans-Oct-2-enoyl-CoA => Octanoyl-CoA. Octanoyl-CoA + NADP+ <=> trans-Oct-2-enoyl-CoA + NADPH + H+ (R03776, EC 1.3.1.38). Catalysed by mitochondrial enoyl-[acyl-carrier protein] reductase / trans-2-enoyl-CoA reductase: mecr.
Step 13: Octanoyl-CoA + Acetyl-CoA => 3-Oxodecanoyl-CoA. Octanoyl-CoA + Acetyl-CoA <=> CoA + 3-Oxodecanoyl-CoA (R03778, EC 2.3.1.16). Catalysed by acetyl-CoA acyltransferase 2: acaa2; acetyl-CoA acyltransferase: hadhb.
Step 14: 3-Oxodecanoyl-CoA <=> (S)-Hydroxydecanoyl-CoA. (S)-Hydroxydecanoyl-CoA + NAD+ <=> 3-Oxodecanoyl-CoA + NADH + H+ (R04743, EC 1.1.1.211, 1.1.1.35). Catalysed by 3-hydroxyacyl-CoA dehydrogenase: 125881890, hadh; enoyl-CoA hydratase / long-chain 3-hydroxyacyl-CoA dehydrogenase: hadhaa, hadhab.
Step 15: (S)-Hydroxydecanoyl-CoA <=> trans-Dec-2-enoyl-CoA. (S)-Hydroxydecanoyl-CoA <=> trans-Dec-2-enoyl-CoA + H2O (R04744, EC 4.2.1.17). Catalysed by enoyl-CoA hydratase: echs1; enoyl-CoA hydratase / long-chain 3-hydroxyacyl-CoA dehydrogenase: hadhaa, hadhab.
Step 16: trans-Dec-2-enoyl-CoA => Decanoyl-CoA. Decanoyl-CoA + NADP+ <=> trans-Dec-2-enoyl-CoA + NADPH + H+ (R04753, EC 1.3.1.38). Catalysed by mitochondrial enoyl-[acyl-carrier protein] reductase / trans-2-enoyl-CoA reductase: mecr.
Step 17: Decanoyl-CoA + Acetyl-CoA => 3-Oxododecanoyl-CoA. Decanoyl-CoA + Acetyl-CoA <=> CoA + 3-Oxododecanoyl-CoA (R04742, EC 2.3.1.16). Catalysed by acetyl-CoA acyltransferase 2: acaa2; acetyl-CoA acyltransferase: hadhb.
Step 18: 3-Oxododecanoyl-CoA <=> (S)-3-Hydroxydodecanoyl-CoA. (S)-3-Hydroxydodecanoyl-CoA + NAD+ <=> 3-Oxododecanoyl-CoA + NADH + H+ (R04741, EC 1.1.1.211, 1.1.1.35). Catalysed by 3-hydroxyacyl-CoA dehydrogenase: 125881890, hadh; enoyl-CoA hydratase / long-chain 3-hydroxyacyl-CoA dehydrogenase: hadhaa, hadhab.
Step 19: (S)-3-Hydroxydodecanoyl-CoA <=> 2-trans-Dodecenoyl-CoA. (S)-3-Hydroxydodecanoyl-CoA <=> 2-trans-Dodecenoyl-CoA + H2O (R04170, EC 4.2.1.17). Catalysed by enoyl-CoA hydratase: echs1; enoyl-CoA hydratase / long-chain 3-hydroxyacyl-CoA dehydrogenase: hadhaa, hadhab.
Step 20: 2-trans-Dodecenoyl-CoA => Lauroyl-CoA. Lauroyl-CoA + NADP+ <=> 2-trans-Dodecenoyl-CoA + NADPH + H+ (R03856, EC 1.3.1.38). Catalysed by mitochondrial enoyl-[acyl-carrier protein] reductase / trans-2-enoyl-CoA reductase: mecr.
Step 21: Lauroyl-CoA + Acetyl-CoA => 3-Oxotetradecanoyl-CoA. Lauroyl-CoA + Acetyl-CoA <=> CoA + 3-Oxotetradecanoyl-CoA (R03858, EC 2.3.1.16). Catalysed by acetyl-CoA acyltransferase 2: acaa2; acetyl-CoA acyltransferase: hadhb.
Step 22: 3-Oxotetradecanoyl-CoA <=> (S)-3-Hydroxytetradecanoyl-CoA. (S)-3-Hydroxytetradecanoyl-CoA + NAD+ <=> 3-Oxotetradecanoyl-CoA + NADH (R04739, EC 1.1.1.211, 1.1.1.35). Catalysed by 3-hydroxyacyl-CoA dehydrogenase: 125881890, hadh; enoyl-CoA hydratase / long-chain 3-hydroxyacyl-CoA dehydrogenase: hadhaa, hadhab.
Step 23: (S)-3-Hydroxytetradecanoyl-CoA <=> trans-Tetradec-2-enoyl-CoA. (S)-3-Hydroxytetradecanoyl-CoA <=> trans-Tetradec-2-enoyl-CoA + H2O (R04740, EC 4.2.1.17). Catalysed by enoyl-CoA hydratase: echs1; enoyl-CoA hydratase / long-chain 3-hydroxyacyl-CoA dehydrogenase: hadhaa, hadhab.
Step 24: trans-Tetradec-2-enoyl-CoA => Tetradecanoyl-CoA. Tetradecanoyl-CoA + NADP+ <=> trans-Tetradec-2-enoyl-CoA + NADPH + H+ (R03989, EC 1.3.1.38). Catalysed by mitochondrial enoyl-[acyl-carrier protein] reductase / trans-2-enoyl-CoA reductase: mecr.
Step 25: Tetradecanoyl-CoA + Acetyl-CoA => 3-Oxopalmitoyl-CoA. Tetradecanoyl-CoA + Acetyl-CoA <=> CoA + 3-Oxopalmitoyl-CoA (R03991, EC 2.3.1.16). Catalysed by acetyl-CoA acyltransferase 2: acaa2; acetyl-CoA acyltransferase: hadhb.
Step 26: 3-Oxopalmitoyl-CoA <=> (S)-3-Hydroxyhexadecanoyl-CoA. (S)-3-Hydroxyhexadecanoyl-CoA + NAD+ <=> 3-Oxopalmitoyl-CoA + NADH + H+ (R04737, EC 1.1.1.211, 1.1.1.35). Catalysed by 3-hydroxyacyl-CoA dehydrogenase: 125881890, hadh; enoyl-CoA hydratase / long-chain 3-hydroxyacyl-CoA dehydrogenase: hadhaa, hadhab.
Step 27: (S)-3-Hydroxyhexadecanoyl-CoA <=> trans-Hexadec-2-enoyl-CoA. (S)-3-Hydroxyhexadecanoyl-CoA <=> trans-Hexadec-2-enoyl-CoA + H2O (R04738, EC 4.2.1.17). Catalysed by enoyl-CoA hydratase: echs1; enoyl-CoA hydratase / long-chain 3-hydroxyacyl-CoA dehydrogenase: hadhaa, hadhab.
Step 28: trans-Hexadec-2-enoyl-CoA => Palmitoyl-CoA. Palmitoyl-CoA + NADP+ <=> trans-Hexadec-2-enoyl-CoA + NADPH + H+ (R01278, EC 1.3.1.38). Catalysed by mitochondrial enoyl-[acyl-carrier protein] reductase / trans-2-enoyl-CoA reductase: mecr.

[Further reactions]
Palmitoyl-CoA => Hexadecanoic acid. Palmitoyl-CoA + H2O <=> CoA + Hexadecanoic acid (R01274, EC 3.1.2.2). Catalysed by acyl-coenzyme A thioesterase 1/2/4: acot20 (125896722); acyl-coenzyme A thioesterase 7: acot7 (125892163).
Malonyl-CoA + Very-long-chain acyl-CoA => Very-long-chain 3-oxoacyl-CoA. Very-long-chain acyl-CoA + Malonyl-CoA <=> Very-long-chain 3-oxoacyl-CoA + CO2 + CoA (R10825, EC 2.3.1.199). Catalysed by elongation of very long chain fatty acids protein 6: 125880397; elongation of very long chain fatty acids protein 5: elovl5 (125903705); elongation of very long chain fatty acids protein 1: elovl1b (125896127), elovl1a (125902401); elongation of very long chain fatty acids protein 4: elovl4a (125893672), 125895390, 125896751, elovl8a (125901954); elongation of very long chain fatty acids protein 7: elovl7a (125891017).
Very-long-chain 3-oxoacyl-CoA => Very-long-chain (3R)-3-hydroxyacyl-CoA. Very-long-chain (3R)-3-hydroxyacyl-CoA + NADP+ <=> Very-long-chain 3-oxoacyl-CoA + NADPH + H+ (R10826, EC 1.1.1.330). Catalysed by 17beta-estradiol 17-dehydrogenase / very-long-chain 3-oxoacyl-CoA reductase: hsd17b12b (125879853), hsd17b12a (125887436), hsd20b2 (125898067).
Very-long-chain (3R)-3-hydroxyacyl-CoA => Very-long-chain trans-2,3-dehydroacyl-CoA. Very-long-chain (3R)-3-hydroxyacyl-CoA <=> Very-long-chain trans-2,3-dehydroacyl-CoA + H2O (R10827, EC 4.2.1.134). Catalysed by very-long-chain (3R)-3-hydroxyacyl-CoA dehydratase: hacd1 (125881621), hacd4 (125883605), hacd3 (125887376), hacd2 (125899759), 125900402.
Very-long-chain trans-2,3-dehydroacyl-CoA => Long-chain acyl-CoA. Very-long-chain acyl-CoA + NADP+ <=> Very-long-chain trans-2,3-dehydroacyl-CoA + NADPH + H+ (R10828, EC 1.3.1.93). Catalysed by very-long-chain enoyl-CoA reductase: tecra (125879780), tecrl2a (125882307), tecrb (125885560).
Long-chain acyl-CoA => Long-chain fatty acid. Long-chain acyl-CoA + H2O <=> Long-chain fatty acid + CoA (R09450, EC 3.1.2.2). Catalysed by acyl-coenzyme A thioesterase 1/2/4: acot20; acyl-coenzyme A thioesterase THEM4: them4 (125892680); acyl-coenzyme A thioesterase 7: acot7; acyl-coenzyme A thioesterase MBLAC2: mblac2 (125889791).

[Modules complete in this genome]
Fatty acid elongation in endoplasmic reticulum (M00415)
Fatty acid elongation in mitochondria (M00085)
